Organism: Acer truncatum
Source: MapMan bin assignment (PLAZA 5.0)

Genes assigned to this bin (2):
- Atru.chr11.2035
- Atru.chr9.2475

MapMan bin: Protein translocation > peroxisome > importomer translocation system > cargo-receptor docking complex > component Pex14
Identifier: 23.4.1.2.2
Parent bin: Protein translocation > peroxisome > importomer translocation system > cargo-receptor docking complex
